L-methionine biosynthesis via de novo pathway in Nothoprocta pentlandii

Class: Amino-acid biosynthesis. Proteins placed by automatic annotation (unreviewed entries).

Sub-pathway: L-methionine from L-homocysteine (MetH route)
Step 1 of 1: methionine synthase (EC 2.1.1.13). Genes: Mtr_1 (NOTPEN_R10760, A0A7K7A1B7)
  (6S)-5-methyl-5,6,7,8-tetrahydrofolate + L-homocysteine = (6S)-5,6,7,8-tetrahydrofolate + L-methionine [RHEA:11172]

Not placed at a step:
Other members. Genes: Bhmt (NOTPEN_R00857, A0A7K6ZTF5)
